Organism: Populus trichocarpa
Source: PlantGSEA

Genes (1):
Potri.001G215800

Gene list: KEGG_DNAJ_HOMOLOG_SUBFAMILY_C_MEMBER_8
DnaJ homolog subfamily C member 8
